5-phospho-alpha-D-ribose 1-diphosphate biosynthesis in Actinacidiphila alni

Class: Metabolic intermediate biosynthesis. Proteins placed by automatic annotation (unreviewed entries).

Sub-pathway: 5-phospho-alpha-D-ribose 1-diphosphate from D-ribose 5-phosphate (route I)
Step 1 of 1: ribose-phosphate diphosphokinase (EC 2.7.6.1). Genes: prs (SAMN05216251_108108, A0A1I2FYG9)
  D-ribose 5-phosphate + ATP = 5-phospho-alpha-D-ribose 1-diphosphate + AMP + H(+) [RHEA:15609]
